One subsystem of EMBL GEMs Thiothrix nivea DSM 5205, a genome-scale metabolic model of Thiothrix nivea DSM 5205: 7 reactions and 8 genes.
The model file names no subsystems; reactions are grouped by the subsystem or pathway that their identifiers have in BiGG, VMH, KEGG or MetaCyc, so a group may be only a fragment of its pathway.

- ATP + (R)-Glycerate -> D-Glycerate 2-phosphate + ADP + H+ in the cytosol. Glycerate kinase (EC 2.7.1.31), encoded by WP_002708124.1.
- 3-Phospho-D-glycerate + NAD+ -> 3-Phosphohydroxypyruvate + H+ + NADH in the cytosol. Phosphoglycerate dehydrogenase (EC 1.1.1.95), encoded by WP_002706804.1.
- 3-Phosphohydroxypyruvate + L-Glutamate -> 2-Oxoglutarate + O-Phospho-L-serine in the cytosol. Phosphoserine transaminase (EC 2.6.1.52), encoded by WP_002706803.1.
- H2O + O-Phospho-L-serine -> Phosphate + L-Serine in the cytosol. Phosphoserine phosphatase (L-serine) (EC 3.1.3.3), encoded by WP_002709507.1 or WP_002709879.1.
- L-Serine + 5,6,7,8-Tetrahydrofolate <-> Glycine + H2O + 5,10-Methylenetetrahydrofolate in the cytosol. Glycine hydroxymethyltransferase, reversible (EC 2.1.2.1), encoded by WP_002707492.1.
- Acetyl-CoA + Glycine <-> L-2-Amino-3-oxobutanoate + CoA in the cytosol. Glycine C-acetyltransferase (EC 2.3.1.37), no gene assigned.
- L-Serine -> Ammonium + Pyruvate in the cytosol. L-serine deaminase (EC 4.3.1.19), encoded by WP_002707065.1 or WP_002708097.1.

Subsystem: Glycine and Serine Metabolism